One subsystem of Gudongella_oleilytica_strain_W6 (FreilichLab/Supplementary_methanogenesis), a genome-scale metabolic model of Gudongella oleilytica: 6 reactions and 3 genes.
The model file names no subsystems; reactions are grouped by the subsystem or pathway that their identifiers have in BiGG, VMH, KEGG or MetaCyc, so a group may be only a fragment of its pathway.

1. 2 amino 4 hydroxy 6 hydroxymethyl 7 8 dihydropteridine diphosphate 4 aminobenzoate 2 amino 4 hydroxydihydropteridine 6 methenyltransferase, EC 2.5.1.15
   2-Amino-4-hydroxy-6-hydroxymethyl-7-8-dihydropteridinediphosphate + ABEE -> PPi + Dihydropteroate  (cytosol_0)
   Genes: fig_6666666_941699_peg_2118

2. 7,8-dihydropteroate:L-glutamate ligase (ADP-forming), EC 6.3.2.12, 6.3.2.17
   ATP + L-Glutamate + Dihydropteroate -> Dihydrofolate + ADP + Phosphate + H+  (cytosol_0)
   Genes: fig_6666666_941699_peg_1423

3. 2 amino 4 hydroxy 6 hydroxymethyl 7 8 dihydropteridine 4 aminobenzoate 2 amino 4 hydroxydihydropteridine 6 methenyltransferase, EC 2.5.1.15
   6-hydroxymethyl dihydropterin + ABEE <-> Dihydropteroate + H2O  (cytosol_0)
   Genes: fig_6666666_941699_peg_2118

4. Tetrahydrofolate:L-glutamate gamma-ligase (ADP-forming), EC 6.3.2.17
   ATP + Tetrahydrofolate + L-Glutamate -> THF-L-glutamate + ADP + Phosphate + H+  (cytosol_0)
   Genes: fig_6666666_941699_peg_1423

5. 2 Amino 4 hydroxy 6 erythro 1 2 3 trihydroxypropyl dihydropteridine triphosphate phosphohydrolase alkaline optimum, EC 3.1.3.1
   3 H2O + 7,8-Dihydroneopterin 3'-triphosphate -> Dihydroneopterin + 3 Phosphate + 3 H+  (cytosol_0)
   Genes: fig_6666666_941699_peg_2132

6. 2 amino 4 hydroxy 6 D erythro 1 2 3 trihydroxypropyl 7 8 dihydropteridine glycolaldehyde lyase, EC 4.1.2.25
   Dihydroneopterin -> 6-hydroxymethyl dihydropterin + Glycolaldehyde  (cytosol_0)

Subsystem: Folate biosynthesis